Target: Boll
Organism: Mus musculus (translated from human by orthology)
Evidence: text mining, prediction, high-throughput screens or automatic expansion of pathway diagrams; not curated as such by hand
Identifier: Q924M5
Protein name: Protein boule-like

Text-mined or predicted regulation:
- Transcription factors without a cited paper, each regulates transcription of Boll: Ctcf, Foxa1, Sox2 [PAZAR, DoRothEA confidence D]; Mbd2 [ReMap, DoRothEA confidence D]